Pathway: alpha-Linolenic acid metabolism - Bacillus tequilensis
KEGG pathway bteq00592
Organism: Bacillus tequilensis (Prokaryotes > Bacteria > Bacilli > Bacillus)
Derived from the reference map by orthology, which does not show that the pathway is active here.
Class: Metabolism > Lipid metabolism

## Reactions
* 3-Oxo-OPC8-CoA => OPC6-CoA. OPC6-CoA + Acetyl-CoA <=> CoA + 3-Oxo-OPC8-CoA (R07891, EC 2.3.1.16). Catalysed by acetyl-CoA acyltransferase: G4P54_16820.
* 3-Oxo-OPC6-CoA => OPC4-CoA. OPC4-CoA + Acetyl-CoA <=> CoA + 3-Oxo-OPC6-CoA (R07895, EC 2.3.1.16). Catalysed by acetyl-CoA acyltransferase: G4P54_16820.
* 3-Oxo-OPC4-CoA => (+)-7-Isojasmonic acid CoA. (+)-7-Isojasmonic acid CoA + Acetyl-CoA <=> CoA + 3-Oxo-OPC4-CoA (R07899, EC 2.3.1.16). Catalysed by acetyl-CoA acyltransferase: G4P54_16820.

## Compounds on the reference map, across all species
Phosphatidylcholine; (9S,13S,15Z)-12-Oxophyto-10,15-dienoate; (9Z,15Z)-(13S)-12,13-Epoxyoctadeca-9,11,15-trienoic acid; (9S,13S,15Z)-12-Oxo-10,11-dihydrophyto-15-enoate; 13(S)-HPOT; (9Z,12Z,15Z)-Octadecatrienoic acid; (-)-Jasmonic acid; 3-Hexenol; Methyl jasmonate; Stearidonic acid; Traumatic acid; Traumatin; 3-Hexenal; 12-Oxo-9(Z)-dodecenoic acid; 13(S)-HOT; (+)-7-Isojasmonic acid; (+)-7-Isomethyljasmonate; Etherolenic acid; Colnelenic acid; 9(S)-HPOT; 9-Oxononanoic acid; 3,6-Nonadienal; 9,10-EOT; 10-OPDA; 9(S)-HOT; OPC8-CoA; trans-2-Enoyl-OPC8-CoA; 3-Oxo-OPC8-CoA; OPC6-CoA; trans-2-Enoyl-OPC6-CoA; 3-Oxo-OPC6-CoA; OPC4-CoA; trans-2-Enoyl-OPC4-CoA; 3-Oxo-OPC4-CoA; (+)-7-Isojasmonic acid CoA; 2(R)-HPOT; 2(R)-HOT; Heptadecatrienal; Norlinolenic acid; Volicitin; 17-Hydroxylinolenic acid; (3Z)-Hex-3-en-1-yl acetate; 9-Hydroxy-12-oxo-10(E),15(Z)-octadecadienoic acid; 9-Hydroxy-12-oxo-15(Z)-octadecenoic acid
